Organism: Streptomyces davaonensis JCM 4913. Proteins placed by automatic annotation (unreviewed entries).

Sub-pathway: UDP-N-acetyl-alpha-D-glucosamine from N-acetyl-alpha-D-glucosamine 1-phosphate
Step 1 of 1: UDP-N-acetylglucosamine diphosphorylase (EC 2.7.7.23); glucosamine-1-phosphate N-acetyltransferase (EC 2.3.1.157). Genes: glmU (BN159_5154, K4R852)
  N-acetyl-alpha-D-glucosamine 1-phosphate + UTP + H(+) = UDP-N-acetyl-alpha-D-glucosamine + diphosphate [RHEA:13509]
  alpha-D-glucosamine 1-phosphate + acetyl-CoA = N-acetyl-alpha-D-glucosamine 1-phosphate + CoA + H(+) [RHEA:13725]

Pathway: UDP-N-acetyl-alpha-D-glucosamine biosynthesis (nucleotide-sugar biosynthesis) in Streptomyces davaonensis JCM 4913.
